Organism: Streptomyces cadmiisoli. Proteins placed by automatic annotation (unreviewed entries).

Sub-pathway: L-threonine from L-aspartate
Step 1 of 5: aspartate kinase (EC 2.7.2.4). Genes: DN051_18775 (A0A2Z4J0F7)
  L-aspartate + ATP = 4-phospho-L-aspartate + ADP [RHEA:23776]
Step 2 of 5: aspartate-semialdehyde dehydrogenase (EC 1.2.1.11). Genes: asd (DN051_18770, A0A2Z4J1X2), asd (DN051_25215, A0A2Z4J2X1)
  L-aspartate 4-semialdehyde + phosphate + NADP(+) = 4-phospho-L-aspartate + NADPH + H(+) [RHEA:24284]
Step 3 of 5: homoserine dehydrogenase (EC 1.1.1.3). Genes: DN051_13440 (A0A2Z4JBG3)
  L-homoserine + NAD(+) = L-aspartate 4-semialdehyde + NADH + H(+) [RHEA:15757]
  L-homoserine + NADP(+) = L-aspartate 4-semialdehyde + NADPH + H(+) [RHEA:15761]
Step 4 of 5: homoserine kinase (EC 2.7.1.39). Genes: thrB (DN051_13430, A0A2Z4IXC8)
  L-homoserine + ATP = O-phospho-L-homoserine + ADP + H(+) [RHEA:13985]
Step 5 of 5: threonine synthase (EC 4.2.3.1). Genes: DN051_13435 (A0A2Z4IZ74)
  O-phospho-L-homoserine + H2O = L-threonine + phosphate [RHEA:10840]

Pathway: L-threonine biosynthesis (amino-acid biosynthesis) in Streptomyces cadmiisoli.
